Ubiquinone biosynthesis in Jejubacter calystegiae KSNA2

Genome GCF_005671395.1 (Gammaproteobacteria); 7 of 9 orthologous groups present.

- UbiC, Chorismate lyase (COG3161; EC 4.1.3.40): FEM41_RS07205 (WP_138095332.1, 169 aa)
  chorismate = 4-hydroxybenzoate + pyruvate
- UbiA, 4-hydroxybenzoate polyprenyltransferase (COG0382; EC 2.5.1.39): FEM41_RS07210 (WP_138095333.1, 290 aa)
  an all-trans-polyprenyl diphosphate + 4-hydroxybenzoate = a 4-hydroxy-3-(all-trans-polyprenyl)benzoate + diphosphate
- UbiD, 3-polyprenyl-4-hydroxybenzoate decarboxylase catalytic subunit (COG0043; EC 4.1.1.98): FEM41_RS02365 (WP_138094079.1, 498 aa), FEM41_RS06820 (WP_138095271.1, 489 aa), FEM41_RS10760 (WP_138095971.1, 475 aa), FEM41_RS11840 (WP_138096164.1, 254 aa), FEM41_RS24170 (WP_138099019.1, 493 aa)
  a 4-hydroxy-3-(all-trans-polyprenyl)benzoate + H(+) = a 2-(all-trans-polyprenyl)phenol + CO2
- UbiX, 3-polyprenyl-4-hydroxybenzoate decarboxylase partner subunit (COG0163; EC 2.5.1.129): FEM41_RS02370 (WP_138094080.1, 191 aa), FEM41_RS10755 (WP_138095970.1, 200 aa), FEM41_RS22505 (WP_138098647.1, 193 aa)
  dimethylallyl phosphate + FMNH2 = prenylated FMNH2 + phosphate
- UbiH, 2-polyprenyl-6-methoxyphenol hydroxylase (COG0654; EC 1.14.13.240): FEM41_RS00640 (WP_138093323.1, 393 aa), FEM41_RS00815 (WP_138093411.1, 399 aa), FEM41_RS00820 (WP_138093414.1, 392 aa), FEM41_RS11980 (WP_138096191.1, 384 aa), FEM41_RS13200 (WP_138096414.1, 391 aa), FEM41_RS17505 (WP_206665529.1, 426 aa)
  a 2-(all-trans-polyprenyl)phenol + NADPH + O2 + H(+) = a 3-(all-trans-polyprenyl)benzene-1,2-diol + NADP(+) + H2O
- AarF, Probable protein kinase of UbiI (COG0661): FEM41_RS06790 (WP_138095265.1, 546 aa), FEM41_RS17090 (WP_138097398.1, 546 aa)
- UbiG, 2-polyprenyl-6-hydroxyphenol methylase (COG2227; EC 2.1.1.222): FEM41_RS08435 (WP_138095562.1, 193 aa), FEM41_RS18230 (WP_138097605.1, 197 aa), FEM41_RS22145 (WP_138098514.1, 239 aa)
  a 3-(all-trans-polyprenyl)benzene-1,2-diol + S-adenosyl-L-methionine = a 2-methoxy-6-(all-trans-polyprenyl)phenol + S-adenosyl-L-homocysteine + H(+)
Not found in this genome: COQ7 (COG2941), COQ4 (COG5031)
